Organism: Varibaculum prostatecancerukia EMRHCC 39, genome GCF_943169825.2 (Actinomycetota); 10 of 11 orthologous groups of one pathway present.

- IlvA, Threonine deaminase (COG1171; EC 4.3.1.19): KO216_RS04225 (WP_215523044.1, 415 aa)
  L-threonine = 2-oxobutanoate + NH4(+)
- IlvB, Acetolactate synthase large subunit (COG0028; EC 2.2.1.6): KO216_RS01875 (WP_309547330.1, 607 aa)
  2 pyruvate + H(+) = (2S)-2-acetolactate + CO2
- IlvH, Acetolactate synthase small subunit (COG0440; EC 2.2.1.6): KO216_RS01880 (WP_215524004.1, 170 aa)
  2 pyruvate + H(+) = (2S)-2-acetolactate + CO2
- IlvC, Ketol-acid reductoisomerase (COG0059; EC 1.1.1.86): KO216_RS01885 (WP_215522626.1, 341 aa)
  (1) (2R)-2,3-dihydroxy-3-methylbutanoate + NADP(+) = (2S)-2-acetolactate + NADPH + H(+). (2) (2R,3R)-2,3-dihydroxy-3-methylpentanoate + NADP(+) = (S)-2-ethyl-2-hydroxy-3-oxobutanoate + NADPH + H(+)
- IlvD, Dihydroxyacid dehydratase (COG0129; EC 4.2.1.9): KO216_RS01900 (WP_215522630.1, 623 aa)
  (2R)-2,3-dihydroxy-3-methylbutanoate = 3-methyl-2-oxobutanoate + H2O
- LeuA, Isopropylmalate synthase (COG0119; EC 2.3.3.13): KO216_RS03480 (WP_215522929.1, 583 aa)
  3-methyl-2-oxobutanoate + acetyl-CoA + H2O = (2S)-2-isopropylmalate + CoA + H(+)
- LeuC, 3-isopropylmalate dehydratase large subunit (COG0065; EC 4.2.1.33): KO216_RS01185 (WP_215522457.1, 475 aa)
  (2R,3S)-3-isopropylmalate = (2S)-2-isopropylmalate
- LeuD, 3-isopropylmalate dehydratase small subunit (COG0066; EC 4.2.1.33): KO216_RS01190 (WP_215522460.1, 221 aa)
  (2R,3S)-3-isopropylmalate = (2S)-2-isopropylmalate
- IlvE, Branched-chain amino acid aminotransferase (COG0115; EC 2.6.1.42): KO216_RS01895 (WP_215522629.1, 385 aa)
  L-leucine + 2-oxoglutarate = 4-methyl-2-oxopentanoate + L-glutamate
- AspB, Alanine aminotransferase (COG0436; EC 2.6.1.2): KO216_RS00545 (WP_215522328.1, 405 aa), KO216_RS03870 (WP_215522996.1, 384 aa), KO216_RS04425 (WP_215523082.1, 386 aa)
  L-alanine + 2-oxoglutarate = pyruvate + L-glutamate
Not found in this genome: TyrB (COG1448)

Pathway or system: Isoleucine, leucine, valine biosynthesis.
